Circadian rhythm - fly - Hemiscyllium ocellatum (epaulette shark)
KEGG pathway hoc04711
Organism: Hemiscyllium ocellatum (epaulette shark) (Eukaryotes > Animals > other Vertebrates > Cartilaginous fishes)
Genes are placed on KEGG's reference pathway by orthology. The organism may not use every step.
Class: Organismal Systems > Environmental adaptation

[Interactions and regulation (reference wiring, genes placed by orthology)]
132831483 [CSNK1E] phosphorylates per2.
per2 activates the complex of 132831483 [CSNK1E] + per2.
The complex of 132831483 [CSNK1E] + per2 changes state to the complex of 132831483 [CSNK1E] + per2.
The complex of 132831483 [CSNK1E] + per2 changes state to the complex of 132831483 [CSNK1E] + per2.
The complex of 132831483 [CSNK1E] + per2 inhibits the complex of 132824469 [ARNTL] + clocka.
The complex of 132824469 [ARNTL] + clocka induces expression of per2 and 132827896 [HLF].
132827896 [HLF] induces expression of clocka and 132824469 [ARNTL].
The complex of lsm12b + atxn2 indirectly activates per2.

[Genes]
clocka (132819300): circadian locomoter output cycles protein kaput isoform X1 [K02223; EC 2.3.1.48]
132824469: aryl hydrocarbon receptor nuclear translocator-like protein 1 [K02296]
per2 (132821579): period circadian protein 2 [K02633]
132812491: glycogen synthase kinase-3 beta-like [K03083; EC 2.7.11.26]
gsk3ba (132821092): glycogen synthase kinase-3 beta [K03083; EC 2.7.11.26]
132831483: casein kinase I [K08960; EC 2.7.11.1]
132827896: hepatic leukemia factor [K09057]
atxn2 (132827115): ataxin-2 [K23625]
lsm12b (132830856): protein LSM12 [K23643]
